Organism: Martelella mediterranea DSM 17316 MACL11, genome GCF_002043005.1 (Alphaproteobacteria); 6 of 7 orthologous groups of one pathway present.

- NqrA, Na+-transporting NADH:ubiquinone oxidoreductase, subunit NqrA (COG1726; EC 7.2.1.1): Mame_RS10690 (WP_018062670.1, 420 aa)
- NqrB, Na+-transporting NADH:ubiquinone oxidoreductase, subunit NqrB (COG1805; EC 7.2.1.1): Mame_RS10685 (WP_155122080.1, 262 aa)
- NqrC, Na+-transporting NADH:ubiquinone oxidoreductase, subunit NqrC (COG2869; EC 7.2.1.1): Mame_RS10680 (WP_018062672.1, 266 aa)
- NqrD, Na+-transporting NADH:ubiquinone oxidoreductase, subunit NqrD (COG1347; EC 7.2.1.1): Mame_RS10675 (WP_018062673.1, 221 aa)
- NqrE, Na+-transporting NADH:ubiquinone oxidoreductase, subunit NqrE (COG2209; EC 7.2.1.1): Mame_RS10670 (WP_018062674.1, 203 aa)
- NqrF, Na+-transporting NADH:ubiquinone oxidoreductase, subunit NqrF (COG2871; EC 7.2.1.1): Mame_RS10665 (WP_018062675.1, 408 aa)
Not found in this genome: NqrM (COG2991)

Pathway or system: Na+-translocating NADH dehydrogenase.
